Porphyrin and chlorophyll metabolism in Streptococcus halitosis
Subsystem of 2172545.9 (emmamglass/ProbioticsAndWomensHealth), a genome-scale metabolic model of Streptococcus halitosis. It holds 11 reactions and 16 genes.
The model file names no subsystems; reactions are grouped by the subsystem or pathway that their identifiers have in BiGG, VMH, KEGG or MetaCyc, so a group may be only a fragment of its pathway.
The model names genes by KEGG entries, such as sor:SOR_1721. These are probably homologs, not this organism's own genes.

1. Uroporphyrinogen Iii Decarboxylase (rxn27432_c), EC 4.1.1.37
   UroporphyrinogenIII + 4 H+ → 4 CO2 + CoproporphyrinogenIII  (cytosol)
   Genes: sor:SOR_1721 or sig:N596_08835

2. Coproporphyrinogen-Iii:S-Adenosyl-L-Methionine Oxidoreductase(Decarboxylating) (rxn32318_c), EC 1.3.98.3, 1.3.99.22
   CoproporphyrinogenIII + 2 S-Adenosyl-L-methionine ⇌ 2 L-Methionine + ProtoporphyrinogenIX + 2 5'-Deoxyadenosine + 2 CO2  (cytosol)
   Genes: bwh:A9C19_05950 or csr:Cspa_c34350 or grl:LPB144_08830

3. RXN-10642 (rxn35415_c), EC 4.1.1.37
   UroporphyrinogenI + 4 H+ → CoproporphyrinogenI + 4 CO2  (cytosol)
   Genes: sor:SOR_1721 or sig:N596_08835

4. S-Adenosyl-L-methionine:precorrin-3B C17-methyltransferase (rxn03513_c), EC 2.1.1.131
   Precorrin 3B + S-Adenosyl-L-methionine ⇌ Precorrin 4 + S-Adenosyl-homocysteine + 2 H+  (cytosol)
   Genes: fgo:C4N16_00305

5. precorrin-3B C17-methyltransferase (rxn04047_c), EC 2.1.1.131
   Cobalt-precorrin 3 + S-Adenosyl-L-methionine ⇌ Cobalt-precorrin 4 + S-Adenosyl-homocysteine + H+  (cytosol)
   Genes: fgo:C4N16_00305

6. S-Adenosyl-L-Methionine:Cobalt-Precorrin-5B (C1)-Methyltransferase (rxn07587_c), EC 2.1.1.195
   Cobalt-precorrin 5B + S-Adenosyl-L-methionine ⇌ Cobalt-precorrin 6 + S-Adenosyl-homocysteine + H+  (cytosol)
   Genes: fpa:FPR_29210 or fpr:FP2_02770 or pth:PTH_0951

7. adenosylcobyric acid synthase (glutamine-hydrolysing) (rxn03540_c), EC 6.3.5.10
   Adenosyl cobyrinate diamide + 4 H2O + 4 ATP + 4 L-Glutamine ⇌ Adenosylcobyric acid + 4 ADP + 4 Phosphate + 4 L-Glutamate + 4 H+  (cytosol)
   Genes: cbi:CLJ_B0964

8. FCLT (rxn30378_c), EC 4.99.1.1
   Protoporphyrin + Fe2+ ⇌ Heme + 2 H+  (cytosol)
   Genes: snt:SPT_1062

9. Anaerobic Cobalt Chelatase (rxn37661_c), EC 4.99.1.3
   Co2+ + Sirohydrochlorin ⇌ Cobalt-precorrin 2 + 2 H+  (cytosol)
   Genes: lgo:JCM16774_2166 or kal:KALB_1452

10. CobT (rxn38087_c), EC 2.4.2.21
   Dimethylbenzimidazole + Nicotinate ribonucleotide ⇌ H+ + Niacin + alpha-Ribazole 5'-phosphate  (cytosol)
   Genes: bpsa:BBU_1201

11. alpha-ribazole 5-phosphate phosphatase (rxn03150_c), EC 3.1.3.73
   alpha-Ribazole 5'-phosphate + H2O → alpha-Ribazole + Phosphate  (cytosol)
   Genes: thep:DYI95_010310 or lcx:LCA12A_0173